Organism: Flavobacterium araucananum. Proteins placed by automatic annotation (unreviewed entries).

Member: glucose-6-phosphate isomerase (EC 5.3.1.9). Genes: pgi (B0A64_07235, A0A227PDS8)
  alpha-D-glucose 6-phosphate = beta-D-fructose 6-phosphate [RHEA:11816]
Member: triose-phosphate isomerase (EC 5.3.1.1). Genes: tpiA (B0A64_11100, A0A227PB82)
  D-glyceraldehyde 3-phosphate = dihydroxyacetone phosphate [RHEA:18585]
Member: phosphoenolpyruvate carboxykinase (ATP) (EC 4.1.1.49). Genes: pckA (B0A64_01385, A0A227PHS3)
  oxaloacetate + ATP = phosphoenolpyruvate + ADP + CO2 [RHEA:18617]

Pathway: gluconeogenesis (carbohydrate biosynthesis) in Flavobacterium araucananum.
